One subsystem of EMBL GEMs Anaerophaga thermohalophila DSM 12881, a genome-scale metabolic model of Anaerophaga thermohalophila DSM 12881: 6 reactions and 3 genes.
The model file names no subsystems; reactions are grouped by the subsystem or pathway that their identifiers have in BiGG, VMH, KEGG or MetaCyc, so a group may be only a fragment of its pathway.

- FADH2 + O2 + 4-Hydroxyphenylacetate → FAD + H2O + 3-4-Dihydroxyphenylacetate in the cytosol. 4 hydroxyphenylacetate 3 monooxygenase FADH2 (EC 1.14.14.9), encoded by WP_010418632.1.
- O2 + 3-4-Dihydroxyphenylacetate → H+ + 2-Hydroxy-5-carboxymethylmuconate-Semialdehyde in the cytosol. 3 4 dihydroxyphenylacetate 2 3 dioxygenase (EC 1.13.11.15), encoded by WP_010420069.1.
- H2O + NAD+ + 2-Hydroxy-5-carboxymethylmuconate-Semialdehyde → 2 H+ + NADH + 5-Carboxymethyl-2-hydroxymuconate in the cytosol. 4 carboxy 2 hydroxymuconate 6 semialdehyde dehydrogenase (EC 1.2.1.60), no gene assigned.
- 5-Carboxymethyl-2-hydroxymuconate → 5-Carboxy-2-oxohept-3-enedioate in the cytosol. 5 carboxymethyl 2 hydroxymuconate delta isomerase (EC 5.3.3.10), no gene assigned.
- H+ + 5-Carboxy-2-oxohept-3-enedioate → CO2 + 2-Hydroxyhepta-2-4-dienedioate in the cytosol. 5 carboxy 2 oxohept 3 enedioate decarboxylation, encoded by WP_010421237.1.
- H+ + NADH + O2 + 4-Hydroxyphenylacetate → H2O + NAD+ + 3-4-Dihydroxyphenylacetate in the cytosol. 4 hydroxyphenylacetate 3 monooxygenase nadh (EC 1.14.14.9), encoded by WP_010418632.1.

Subsystem: 4 hydroxyphenylacetate catabolism